Pathway: Ether lipid metabolism - Streptomyces californicus
KEGG pathway scal00565
Organism: Streptomyces californicus (Prokaryotes > Bacteria > Actinomycetota > Streptomyces)
Projected from a reference pathway through KEGG orthologs, so not all of it need apply to this organism.
Only part of this genome's gene assignments is listed here.
Class: Metabolism > Lipid metabolism

Reactions
O-1-Alk-1-enyl-2-acyl-sn-glycero-3-phosphoethanolamine => 1-Alkenyl-2-acylglycerol. O-1-Alk-1-enyl-2-acyl-sn-glycero-3-phosphoethanolamine + H2O <=> 1-Alkenyl-2-acylglycerol + Ethanolamine phosphate (R07381, EC 3.1.4.3). Catalysed by phospholipase C: I6J39_25675, I6J39_31610.
